MapMan bin: Protein biosynthesis > organelle machinery > mitochondrial ribosome > large ribosomal subunit proteome
Species: Aquilegia oxysepala
Database: MapMan bin assignment (PLAZA 5.0)
Identifier: 17.7.1.1
Parent bin: Protein biosynthesis > organelle machinery > mitochondrial ribosome
Child terms with annotated genes: Protein biosynthesis > organelle machinery > mitochondrial ribosome > large ribosomal subunit proteome > component mtRPL1 (1); Protein biosynthesis > organelle machinery > mitochondrial ribosome > large ribosomal subunit proteome > component mtRPL10 or psRPL10 (1); Protein biosynthesis > organelle machinery > mitochondrial ribosome > large ribosomal subunit proteome > component mtRPL11 (1); Protein biosynthesis > organelle machinery > mitochondrial ribosome > large ribosomal subunit proteome > component mtRPL13 (1); Protein biosynthesis > organelle machinery > mitochondrial ribosome > large ribosomal subunit proteome > component mtRPL14 (1); Protein biosynthesis > organelle machinery > mitochondrial ribosome > large ribosomal subunit proteome > component mtRPL15 (1); Protein biosynthesis > organelle machinery > mitochondrial ribosome > large ribosomal subunit proteome > component mtRPL16 (1); Protein biosynthesis > organelle machinery > mitochondrial ribosome > large ribosomal subunit proteome > component mtRPL17 (1); Protein biosynthesis > organelle machinery > mitochondrial ribosome > large ribosomal subunit proteome > component mtRPL18 (2); Protein biosynthesis > organelle machinery > mitochondrial ribosome > large ribosomal subunit proteome > component mtRPL19 (1); Protein biosynthesis > organelle machinery > mitochondrial ribosome > large ribosomal subunit proteome > component mtRPL20 (1); Protein biosynthesis > organelle machinery > mitochondrial ribosome > large ribosomal subunit proteome > component mtRPL2-N-terminal (1); Protein biosynthesis > organelle machinery > mitochondrial ribosome > large ribosomal subunit proteome > component mtRPL21 (1); Protein biosynthesis > organelle machinery > mitochondrial ribosome > large ribosomal subunit proteome > component mtRPL22 (2); Protein biosynthesis > organelle machinery > mitochondrial ribosome > large ribosomal subunit proteome > component mtRPL23 (1); Protein biosynthesis > organelle machinery > mitochondrial ribosome > large ribosomal subunit proteome > component mtRPL24 (1); Protein biosynthesis > organelle machinery > mitochondrial ribosome > large ribosomal subunit proteome > component mtRPL27 (2); Protein biosynthesis > organelle machinery > mitochondrial ribosome > large ribosomal subunit proteome > component mtRPL28 (2); Protein biosynthesis > organelle machinery > mitochondrial ribosome > large ribosomal subunit proteome > component mtRPL29 (3); Protein biosynthesis > organelle machinery > mitochondrial ribosome > large ribosomal subunit proteome > component mtRPL30 (2); Protein biosynthesis > organelle machinery > mitochondrial ribosome > large ribosomal subunit proteome > component mtRPL33 (2); Protein biosynthesis > organelle machinery > mitochondrial ribosome > large ribosomal subunit proteome > component mtRPL36 (1); Protein biosynthesis > organelle machinery > mitochondrial ribosome > large ribosomal subunit proteome > component mtRPL2-C-terminal (1); Protein biosynthesis > organelle machinery > mitochondrial ribosome > large ribosomal subunit proteome > component mtRPL3 (1); Protein biosynthesis > organelle machinery > mitochondrial ribosome > large ribosomal subunit proteome > component mtRPL4 (1); Protein biosynthesis > organelle machinery > mitochondrial ribosome > large ribosomal subunit proteome > component mtRPL5 (1); Protein biosynthesis > organelle machinery > mitochondrial ribosome > large ribosomal subunit proteome > component mtRPL6 (1); Protein biosynthesis > organelle machinery > mitochondrial ribosome > large ribosomal subunit proteome > component mtRPL7/L12 (6); Protein biosynthesis > organelle machinery > mitochondrial ribosome > large ribosomal subunit proteome > component mtRPL9 (1)

Protein biosynthesis > organelle machinery > mitochondrial ribosome > large ribosomal subunit proteome > component mtRPL1 (1):
Aqoxy2G02157

Protein biosynthesis > organelle machinery > mitochondrial ribosome > large ribosomal subunit proteome > component mtRPL10 or psRPL10 (1):
Aqoxy4G03156

Protein biosynthesis > organelle machinery > mitochondrial ribosome > large ribosomal subunit proteome > component mtRPL11 (1):
Aqoxy4G00268

Protein biosynthesis > organelle machinery > mitochondrial ribosome > large ribosomal subunit proteome > component mtRPL13 (1):
Aqoxy5G03493

Protein biosynthesis > organelle machinery > mitochondrial ribosome > large ribosomal subunit proteome > component mtRPL14 (1):
Aqoxy5G00859

Protein biosynthesis > organelle machinery > mitochondrial ribosome > large ribosomal subunit proteome > component mtRPL15 (1):
Aqoxy2G00112

Protein biosynthesis > organelle machinery > mitochondrial ribosome > large ribosomal subunit proteome > component mtRPL16 (1):
Aqoxy4G01609

Protein biosynthesis > organelle machinery > mitochondrial ribosome > large ribosomal subunit proteome > component mtRPL17 (1):
Aqoxy5G00323

Protein biosynthesis > organelle machinery > mitochondrial ribosome > large ribosomal subunit proteome > component mtRPL18 (2):
Aqoxy2G02931, Aqoxy5G00760

Protein biosynthesis > organelle machinery > mitochondrial ribosome > large ribosomal subunit proteome > component mtRPL19 (1):
Aqoxy7G03961

Protein biosynthesis > organelle machinery > mitochondrial ribosome > large ribosomal subunit proteome > component mtRPL20 (1):
Aqoxy3G00192

Protein biosynthesis > organelle machinery > mitochondrial ribosome > large ribosomal subunit proteome > component mtRPL2-N-terminal (1):
Aqoxy4G00639

Protein biosynthesis > organelle machinery > mitochondrial ribosome > large ribosomal subunit proteome > component mtRPL21 (1):
Aqoxy2G01195

Protein biosynthesis > organelle machinery > mitochondrial ribosome > large ribosomal subunit proteome > component mtRPL22 (2):
Aqoxy1G01867, Aqoxy4G00923

Protein biosynthesis > organelle machinery > mitochondrial ribosome > large ribosomal subunit proteome > component mtRPL23 (1):
Aqoxy6G00796

Protein biosynthesis > organelle machinery > mitochondrial ribosome > large ribosomal subunit proteome > component mtRPL24 (1):
Aqoxy5G00433

Protein biosynthesis > organelle machinery > mitochondrial ribosome > large ribosomal subunit proteome > component mtRPL27 (2):
Aqoxy1G02258, Aqoxy5G01634

Protein biosynthesis > organelle machinery > mitochondrial ribosome > large ribosomal subunit proteome > component mtRPL28 (2):
Aqoxy7G00181, Aqoxy3G03669

Protein biosynthesis > organelle machinery > mitochondrial ribosome > large ribosomal subunit proteome > component mtRPL29 (3):
Aqoxy3G01788, Aqoxy3G02494, Aqoxy5G00387

Protein biosynthesis > organelle machinery > mitochondrial ribosome > large ribosomal subunit proteome > component mtRPL30 (2):
Aqoxy6G00590, Aqoxy7G01112

Protein biosynthesis > organelle machinery > mitochondrial ribosome > large ribosomal subunit proteome > component mtRPL33 (2):
Aqoxy5G00600 Aqoxy6G00317

Protein biosynthesis > organelle machinery > mitochondrial ribosome > large ribosomal subunit proteome > component mtRPL36 (1):
Aqoxy7G03689

Protein biosynthesis > organelle machinery > mitochondrial ribosome > large ribosomal subunit proteome > component mtRPL2-C-terminal (1):
Aqoxy7G01702

Protein biosynthesis > organelle machinery > mitochondrial ribosome > large ribosomal subunit proteome > component mtRPL3 (1):
Aqoxy5G02803

Protein biosynthesis > organelle machinery > mitochondrial ribosome > large ribosomal subunit proteome > component mtRPL4 (1):
Aqoxy1G03506

Protein biosynthesis > organelle machinery > mitochondrial ribosome > large ribosomal subunit proteome > component mtRPL5 (1):
Aqoxy12s038

Protein biosynthesis > organelle machinery > mitochondrial ribosome > large ribosomal subunit proteome > component mtRPL6 (1):
Aqoxy6G01121

Protein biosynthesis > organelle machinery > mitochondrial ribosome > large ribosomal subunit proteome > component mtRPL7/L12 (6):
Aqoxy6G01858, Aqoxy3G04261, Aqoxy2G02136, Aqoxy5G00599, Aqoxy6G01412, Aqoxy6G01200

Protein biosynthesis > organelle machinery > mitochondrial ribosome > large ribosomal subunit proteome > component mtRPL9 (1):
Aqoxy7G03390
